Organism: Saccharomonospora marina XMU15. Proteins placed by automatic annotation (unreviewed entries).

Sub-pathway: D-ribose 5-phosphate from beta-D-ribopyranose
Step 2 of 2: ribokinase (EC 2.7.1.15). Genes: rbsK (SacmaDRAFT_5757, H5WX19)
  D-ribose + ATP = D-ribose 5-phosphate + ADP + H(+) [RHEA:13697]

Pathway: D-ribose degradation (carbohydrate metabolism) in Saccharomonospora marina XMU15.
